Organism: Beta vulgaris subsp. vulgaris
Source: MapMan bin assignment (MapMan store resource 534)

Genes assigned to this bin (1):
- bv4_072500_mhcr

MapMan bin: Redox homeostasis > controlled reactive oxygen generation > xanthine dehydrogenase
Identifier: 10.1.2
Parent bin: Redox homeostasis > controlled reactive oxygen generation
